Organism: Yersinia pestis CO92
Source: YPES214092Cyc 21.5 (computationally predicted pathway/genome database)

Steps:
1. D-xylopyranose => D-xylulose (EC 5.3.1.5)
   enzyme: xylose isomerase, encoded by xylA (YPO4038)
2. D-xylulose + ATP => H+ + D-xylulose 5-phosphate + ADP (EC 2.7.1.17)
   enzyme: xylulose kinase, encoded by xylB (YPO4039)

Genes (2): xylA, xylB

This is the pathway xylose degradation I

Identifier: XYLCAT-PWY
Synonyms: xylose catabolism
Pathway class: Xylose Degradation
Linked pathways: D-xylulose 5-phosphate -> pentose phosphate pathway (non-oxidative branch)
Evidence: computational
